FAD biosynthesis in Kerstersia gyiorum

Class: Cofactor biosynthesis. Proteins placed by automatic annotation (unreviewed entries).

Sub-pathway: FAD from FMN
Step 1 of 1: FAD synthase (EC 2.7.7.2); riboflavin kinase (EC 2.7.1.26). Genes: AAV32_04310 (A0A171KTW1)
  FMN + ATP + H(+) = FAD + diphosphate [RHEA:17237]
  riboflavin + ATP = FMN + ADP + H(+) [RHEA:14357]
